Pathway: Pyrimidine metabolism - Pantoea sp. At-9b
KEGG pathway pao00240
Organism: Pantoea sp. At-9b (Prokaryotes > Bacteria > Enterobacteria > Pantoea)
Derived from the reference map by orthology, which does not show that the pathway is active here.
Class: Metabolism > Nucleotide metabolism

## De novo pyrimidine biosynthesis, glutamine (+ PRPP) => UMP (module M00051, complete in this genome)
1. L-Glutamine => Carbamoyl phosphate. 2 ATP + L-Glutamine + HCO3- + H2O <=> 2 ADP + Orthophosphate + L-Glutamate + Carbamoyl phosphate (R00575, EC 6.3.5.5). Catalysed by carbamoyl-phosphate synthase large subunit: Pat9b_0628; carbamoyl-phosphate synthase small subunit: Pat9b_0627.
2. Carbamoyl phosphate => N-Carbamoyl-L-aspartate. Carbamoyl phosphate + L-Aspartate <=> Orthophosphate + N-Carbamoyl-L-aspartate (R01397, EC 2.1.3.2). Catalysed by aspartate carbamoyltransferase catalytic subunit: Pat9b_0530; aspartate carbamoyltransferase regulatory subunit: Pat9b_0529.
3. N-Carbamoyl-L-aspartate <=> (S)-Dihydroorotate. (S)-Dihydroorotate + H2O <=> N-Carbamoyl-L-aspartate (R01993, EC 3.5.2.3). Catalysed by dihydroorotase: Pat9b_1452, Pat9b_3514.
4. (S)-Dihydroorotate <=> Orotate. (S)-Dihydroorotate + Quinone <=> Orotate + Hydroquinone (R01868, EC 1.3.5.2). Catalysed by dihydroorotate dehydrogenase: Pat9b_1358.
5. Orotate + 5-Phospho-alpha-D-ribose 1-diphosphate <=> Orotidine 5'-phosphate. Orotidine 5'-phosphate + Diphosphate <=> Orotate + 5-Phospho-alpha-D-ribose 1-diphosphate (R01870, EC 2.4.2.10). Catalysed by orotate phosphoribosyltransferase: Pat9b_3913.
6. Orotidine 5'-phosphate => UMP. Orotidine 5'-phosphate <=> UMP + CO2 (R00965, EC 4.1.1.23). Catalysed by orotidine-5'-phosphate decarboxylase: Pat9b_2069.

## Pyrimidine deoxyribonucleotide biosynthesis, UDP => dTTP (module M00938, complete in this genome)
1. UDP => dUDP. dUDP + Thioredoxin disulfide + H2O <=> Thioredoxin + UDP (R02018, EC 1.17.4.1). Catalysed by ribonucleoside-diphosphate reductase alpha chain: Pat9b_2710, Pat9b_3024; ribonucleoside-diphosphate reductase beta chain: Pat9b_2711, Pat9b_3025.
2. dUDP <=> dUTP. ATP + dUDP <=> ADP + dUTP (R02331, EC 2.7.4.6). Catalysed by nucleoside-diphosphate kinase: Pat9b_2933.
3. dUTP => dUMP. dUTP + H2O <=> dUMP + Diphosphate (R02100, EC 3.6.1.23). Catalysed by dUTP diphosphatase: Pat9b_3911.
4. dUMP => dTMP. dUMP + 5,10-Methylenetetrahydrofolate <=> Dihydrofolate + dTMP (R02101, EC 2.1.1.45). Catalysed by thymidylate synthase: Pat9b_3131.
5. dTMP => dTDP. ATP + dTMP <=> ADP + dTDP (R02094, EC 2.7.4.9). Catalysed by dTMP kinase: Pat9b_1487.
6. dTDP <=> dTTP. ATP + dTDP <=> ADP + dTTP (R02093, EC 2.7.4.6). Catalysed by nucleoside-diphosphate kinase: Pat9b_2933.

## Pyrimidine ribonucleotide biosynthesis, UMP => UDP/UTP,CDP/CTP (module M00052, complete in this genome)
1. UMP <=> UDP. ATP + UMP <=> ADP + UDP (R00158, EC 2.7.4.22). Catalysed by uridylate kinase: Pat9b_0751.
2. UDP <=> UTP. ATP + UDP <=> ADP + UTP (R00156, EC 2.7.4.6). Catalysed by nucleoside-diphosphate kinase: Pat9b_2933.
3. UTP => CTP. ATP + UTP + Ammonia <=> ADP + Orthophosphate + CTP (R00571, EC 6.3.4.2). Catalysed by CTP synthase: Pat9b_3093, Pat9b_5559. Alternatively: ATP + UTP + L-Glutamine + H2O <=> ADP + Orthophosphate + CTP + L-Glutamate (R00573, EC 6.3.4.2). Catalysed by CTP synthase: Pat9b_3093, Pat9b_5559.
4. CTP <=> CDP. ATP + CDP <=> ADP + CTP (R00570, EC 2.7.4.6). Catalysed by nucleoside-diphosphate kinase: Pat9b_2933.

## Pyrimidine degradation, uracil => 3-hydroxypropanoate (module M00939, complete in this genome)
1. Uracil => (Z)-3-Ureidoacrylate peracid. Uracil + Reduced FMN + Oxygen <=> (Z)-3-Ureidoacrylate peracid + FMN (R09936, EC 1.14.99.46). Catalysed by pyrimidine oxygenase: Pat9b_1395; flavin reductase: Pat9b_1391, Pat9b_3993.
2. (Z)-3-Ureidoacrylate peracid => (Z)-3-Peroxyaminoacrylate. (Z)-3-Ureidoacrylate peracid + H2O <=> (Z)-3-Peroxyaminoacrylate + Carbamate (R09947, EC 3.5.1.110). Catalysed by ureidoacrylate peracid hydrolase: Pat9b_1394.
3. (Z)-3-Peroxyaminoacrylate <=> Aminoacrylate (R09982). Catalysed by aminoacrylate peracid reductase: Pat9b_1393.
4. Aminoacrylate => 3-Oxopropanoate. Aminoacrylate + H2O <=> 3-Oxopropanoate + Ammonia (R09983, EC 3.5.1.-). Catalysed by aminoacrylate hydrolase: Pat9b_1392.
5. 3-Oxopropanoate => 3-Hydroxypropanoate. 3-Hydroxypropanoate + NADP+ <=> 3-Oxopropanoate + NADPH + H+ (R09289, EC 1.1.1.-). Catalysed by 3-hydroxypropanoate dehydrogenase: Pat9b_3994; 3-hydroxy acid dehydrogenase / malonic semialdehyde reductase: Pat9b_1963, Pat9b_4599.

## Deoxyribonucleotide biosynthesis, ADP/GDP/CDP/UDP => dATP/dGTP/dCTP/dUTP (module M00053, complete in this genome)
1. ADP => dADP. dADP + Thioredoxin disulfide + H2O <=> Thioredoxin + ADP (R02017, EC 1.17.4.1). Catalysed by ribonucleoside-diphosphate reductase alpha chain: Pat9b_2710, Pat9b_3024; ribonucleoside-diphosphate reductase beta chain: Pat9b_2711, Pat9b_3025.
2. dADP => dATP. ATP + dADP <=> ADP + dATP (R01137, EC 2.7.4.6). Catalysed by nucleoside-diphosphate kinase: Pat9b_2933.
3. New starting compound: GDP => dGDP. dGDP + Thioredoxin disulfide + H2O <=> GDP + Thioredoxin (R02019, EC 1.17.4.1). Catalysed by ribonucleoside-diphosphate reductase alpha chain: Pat9b_2710, Pat9b_3024; ribonucleoside-diphosphate reductase beta chain: Pat9b_2711, Pat9b_3025.
4. dGDP => dGTP. ATP + dGDP <=> ADP + dGTP (R01857, EC 2.7.4.6). Catalysed by nucleoside-diphosphate kinase: Pat9b_2933.
5. New starting compound: CDP => dCDP. dCDP + Thioredoxin disulfide + H2O <=> Thioredoxin + CDP (R02024, EC 1.17.4.1). Catalysed by ribonucleoside-diphosphate reductase alpha chain: Pat9b_2710, Pat9b_3024; ribonucleoside-diphosphate reductase beta chain: Pat9b_2711, Pat9b_3025.
6. dCDP <=> dCTP. ATP + dCDP <=> ADP + dCTP (R02326, EC 2.7.4.6). Catalysed by nucleoside-diphosphate kinase: Pat9b_2933.
7. New starting compound: UDP => dUDP. Reaction R02018 (Pat9b_2710, Pat9b_3024, Pat9b_2711, Pat9b_3025), as in step 1 of module M00938.
8. dUDP <=> dUTP. Reaction R02331 (Pat9b_2933), as in step 2 of module M00938.

## Pyrimidine degradation, uracil => beta-alanine, thymine => 3-aminoisobutanoate (module M00046, partly present)
1. Uracil <=> 5,6-Dihydrouracil. Reaction R00978 or R00977. No gene is listed for this step.
2. 5,6-Dihydrouracil <=> 3-Ureidopropionate. 5,6-Dihydrouracil + H2O <=> 3-Ureidopropionate (R02269, EC 3.5.2.2). Catalysed by dihydropyrimidinase: Pat9b_1914, Pat9b_4416.
3. 3-Ureidopropionate => beta-Alanine. 3-Ureidopropionate + H2O <=> beta-Alanine + CO2 + Ammonia (R00905, EC 3.5.1.6). Catalysed by beta-ureidopropionase / N-carbamoyl-L-amino-acid hydrolase: Pat9b_1824, Pat9b_5207.
4. New starting compound: Thymine <=> (R)-5,6-Dihydrothymine. Reaction R01415 or R11026. No gene is listed for this step.
5. (R)-5,6-Dihydrothymine <=> (R)-3-Ureidoisobutyrate. (R)-5,6-Dihydrothymine + H2O <=> (R)-3-Ureidoisobutyrate (R03055, EC 3.5.2.2). Catalysed by dihydropyrimidinase: Pat9b_1914, Pat9b_4416.
6. (R)-3-Ureidoisobutyrate => (R)-3-Amino-2-methylpropanoate. (R)-3-Ureidoisobutyrate + H2O <=> (R)-3-Amino-2-methylpropanoate + CO2 + Ammonia (R04666, EC 3.5.1.6). Catalysed by beta-ureidopropionase / N-carbamoyl-L-amino-acid hydrolase: Pat9b_1824, Pat9b_5207.

## Further reactions
  Uracil => UMP. UMP + Diphosphate <=> Uracil + 5-Phospho-alpha-D-ribose 1-diphosphate (R00966, EC 2.4.2.9). Catalysed by uracil phosphoribosyltransferase: Pat9b_2897.
  UMP => Uridine. UMP + H2O <=> Uridine + Orthophosphate (R00963, EC 3.1.3.5, 3.1.3.-). Catalysed by 5'-nucleotidase: Pat9b_1085; 5'/3'-nucleotidase: Pat9b_1731, Pat9b_3074; pyrimidine 5'-nucleotidase: Pat9b_0580; 5'-nucleotidase / UDP-sugar diphosphatase: Pat9b_0990.
  Uridine => UMP. ATP + Uridine <=> ADP + UMP (R00964, EC 2.7.1.48). Catalysed by uridine kinase: Pat9b_2600.
  UMP => Uracil. UMP + H2O <=> Uracil + D-Ribose 5-phosphate (R12955, EC 3.2.2.10). Catalysed by pyrimidine/purine-5'-nucleotide nucleosidase: Pat9b_3110.
  Uridine => UMP. UTP + Uridine <=> UDP + UMP (R00967). Catalysed by uridine kinase: Pat9b_2600.
  Uridine => UMP. GTP + Uridine <=> GDP + UMP (R00968, EC 2.7.1.48). Catalysed by uridine kinase: Pat9b_2600.
  Uridine => UMP. ITP + Uridine <=> IDP + UMP (R00970). Catalysed by uridine kinase: Pat9b_2600.
  Uridine <=> Uracil. Uridine + Orthophosphate <=> Uracil + alpha-D-Ribose 1-phosphate (R01876, EC 2.4.2.2, 2.4.2.3). Catalysed by uridine phosphorylase: Pat9b_0179; purine/pyrimidine-nucleoside phosphorylase: Pat9b_0885.
  Uridine => UMP. dGTP + Uridine <=> dGDP + UMP (R01880). Catalysed by uridine kinase: Pat9b_2600.
  Uridine => UMP. dTTP + Uridine <=> dTDP + UMP (R02097). Catalysed by uridine kinase: Pat9b_2600.
  Uridine => UMP. dCTP + Uridine <=> dCDP + UMP (R02327). Catalysed by uridine kinase: Pat9b_2600.
  Uridine => UMP. dUTP + Uridine <=> dUDP + UMP (R02332). Catalysed by uridine kinase: Pat9b_2600.
  dUMP => dUDP. ATP + dUMP <=> ADP + dUDP (R02098, EC 2.7.4.9). Catalysed by dTMP kinase: Pat9b_1487.
  dUMP => Deoxyuridine. dUMP + H2O <=> Deoxyuridine + Orthophosphate (R02102, EC 3.1.3.5, 3.1.3.89, 3.1.3.-). Catalysed by 5'-nucleotidase: Pat9b_1085; 5'/3'-nucleotidase: Pat9b_1731, Pat9b_3074; 5'-nucleotidase: Pat9b_2156; 5'-deoxynucleotidase: Pat9b_2735; pyrimidine 5'-nucleotidase: Pat9b_0580; 5'-nucleotidase / UDP-sugar diphosphatase: Pat9b_0990.
  Deoxyuridine => dUMP. ATP + Deoxyuridine <=> ADP + dUMP (R02099, EC 2.7.1.21). Catalysed by thymidine kinase: Pat9b_2179.
  Deoxyuridine <=> Uracil. Deoxyuridine + Orthophosphate <=> Uracil + 2-Deoxy-D-ribose 1-phosphate (R02484, EC 2.4.2.3, 2.4.2.4). Catalysed by uridine phosphorylase: Pat9b_0179; thymidine phosphorylase: Pat9b_3325.
  dTMP => Thymidine. dTMP + H2O <=> Thymidine + Orthophosphate (R01569, EC 3.1.3.5, 3.1.3.89, 3.1.3.-). Catalysed by 5'-nucleotidase: Pat9b_1085; 5'/3'-nucleotidase: Pat9b_1731, Pat9b_3074; 5'-nucleotidase: Pat9b_2156; 5'-deoxynucleotidase: Pat9b_2735; pyrimidine 5'-nucleotidase: Pat9b_0580; 5'-nucleotidase / UDP-sugar diphosphatase: Pat9b_0990.
  Thymidine => dTMP. ATP + Thymidine <=> ADP + dTMP (R01567, EC 2.7.1.21). Catalysed by thymidine kinase: Pat9b_2179.
  dTMP => Thymine. dTMP + H2O <=> Thymine + 2-Deoxy-D-ribose 1-phosphate (R12956, EC 3.2.2.10). Catalysed by pyrimidine/purine-5'-nucleotide nucleosidase: Pat9b_3110.
  Thymidine <=> Thymine + 2-Deoxy-D-ribose 1-phosphate. Thymidine + Orthophosphate <=> Thymine + 2-Deoxy-D-ribose 1-phosphate (R01570, EC 2.4.2.2, 2.4.2.4). Catalysed by thymidine phosphorylase: Pat9b_3325; purine/pyrimidine-nucleoside phosphorylase: Pat9b_0885.
  dTTP => dTMP. dTTP + H2O <=> dTMP + Diphosphate (R11323, EC 3.6.1.9, 3.6.1.-). Catalysed by nucleoside triphosphate diphosphatase: Pat9b_3094; nucleoside triphosphate pyrophosphatase: Pat9b_3582.
  Ureidoacrylate => Aminoacrylate + Carbamate. Ureidoacrylate + H2O <=> Aminoacrylate + Carbamate (R09980, EC 3.5.1.110). Catalysed by ureidoacrylate peracid hydrolase: Pat9b_1394.
  UTP => UMP. UTP + H2O <=> UMP + Diphosphate (R00662, EC 3.6.1.9, 3.6.1.-). Catalysed by nucleoside triphosphate diphosphatase: Pat9b_3094; nucleoside triphosphate pyrophosphatase: Pat9b_3582; UTP pyrophosphatase: Pat9b_3481.
  UTP => dUTP. UTP + Formate <=> dUTP + CO2 + H2O (R11635, EC 1.1.98.6). Catalysed by ribonucleoside-triphosphate reductase (formate): Pat9b_0526.
  CTP => CMP. CTP + H2O <=> CMP + Diphosphate (R00515, EC 3.6.1.9, 3.6.1.-). Catalysed by nucleoside triphosphate diphosphatase: Pat9b_3094; nucleoside triphosphate pyrophosphatase: Pat9b_3582.
  CMP => Cytosine. CMP + H2O <=> Cytosine + D-Ribose 5-phosphate (R00510, EC 3.2.2.10). Catalysed by pyrimidine/purine-5'-nucleotide nucleosidase: Pat9b_3110.
  Cytosine => Uracil. Cytosine + H2O <=> Uracil + Ammonia (R00974, EC 3.5.4.1). Catalysed by cytosine/creatinine deaminase: Pat9b_0413, Pat9b_1029, Pat9b_3678.
  Cytosine <=> Cytidine. Cytidine + Orthophosphate <=> Cytosine + alpha-D-Ribose 1-phosphate (R02296, EC 2.4.2.2). Catalysed by purine/pyrimidine-nucleoside phosphorylase: Pat9b_0885.
  Cytidine => CMP. ATP + Cytidine <=> ADP + CMP (R00513, EC 2.7.1.48). Catalysed by uridine kinase: Pat9b_2600.
  CMP => Cytidine. CMP + H2O <=> Cytidine + Orthophosphate (R00511, EC 3.1.3.5, 3.1.3.-). Catalysed by 5'-nucleotidase: Pat9b_1085; 5'/3'-nucleotidase: Pat9b_1731, Pat9b_3074; pyrimidine 5'-nucleotidase: Pat9b_0580; 5'-nucleotidase / UDP-sugar diphosphatase: Pat9b_0990.
  Cytidine => CMP. UTP + Cytidine <=> UDP + CMP (R00516). Catalysed by uridine kinase: Pat9b_2600.
  CMP <=> CDP. ATP + CMP <=> ADP + CDP (R00512, EC 2.7.4.25). Catalysed by CMP/dCMP kinase: Pat9b_1328.
  dCMP => Deoxycytidine. dCMP + H2O <=> Deoxycytidine + Orthophosphate (R01664, EC 3.1.3.5, 3.1.3.89, 3.1.3.-). Catalysed by 5'-nucleotidase: Pat9b_1085; 5'/3'-nucleotidase: Pat9b_1731, Pat9b_3074; 5'-nucleotidase: Pat9b_2156; 5'-deoxynucleotidase: Pat9b_2735; pyrimidine 5'-nucleotidase: Pat9b_0580; 5'-nucleotidase / UDP-sugar diphosphatase: Pat9b_0990.
  dCMP <=> dCDP. ATP + dCMP <=> ADP + dCDP (R01665, EC 2.7.4.25). Catalysed by CMP/dCMP kinase: Pat9b_1328.
  2'-Deoxy-5-hydroxymethylcytidine-5'-diphosphate => 2'-Deoxy-5-hydroxymethylcytidine-5'-triphosphate. 2'-Deoxy-5-hydroxymethylcytidine-5'-diphosphate + ATP <=> 2'-Deoxy-5-hydroxymethylcytidine-5'-triphosphate + ADP (R00139, EC 2.7.4.6). Catalysed by nucleoside-diphosphate kinase: Pat9b_2933.
  Deoxycytidine => Deoxyuridine. Deoxycytidine + H2O <=> Deoxyuridine + Ammonia (R02485, EC 3.5.4.5). Catalysed by cytidine deaminase: Pat9b_2633.
  dCTP => dUTP. dCTP + H2O <=> dUTP + Ammonia (R02325, EC 3.5.4.13). Catalysed by dCTP deaminase: Pat9b_2599.
  Cytidine => CMP. GTP + Cytidine <=> GDP + CMP (R00517, EC 2.7.1.48). Catalysed by uridine kinase: Pat9b_2600.
  Cytidine => CMP. dATP + Cytidine <=> dADP + CMP (R01548). Catalysed by uridine kinase: Pat9b_2600.
  Cytidine => Uridine. Cytidine + H2O <=> Uridine + Ammonia (R01878, EC 3.5.4.5). Catalysed by cytidine deaminase: Pat9b_2633.
  Cytidine => CMP. dGTP + Cytidine <=> dGDP + CMP (R02091). Catalysed by uridine kinase: Pat9b_2600.
  Cytidine => CMP. dCTP + Cytidine <=> dCDP + CMP (R02371). Catalysed by uridine kinase: Pat9b_2600.
  Cytidine => CMP. dUTP + Cytidine <=> dUDP + CMP (R02372). Catalysed by uridine kinase: Pat9b_2600.
  CTP => dCTP. CTP + Formate <=> dCTP + CO2 + H2O (R11636, EC 1.1.98.6). Catalysed by ribonucleoside-triphosphate reductase (formate): Pat9b_0526.
  5-Methylcytosine => Thymine. 5-Methylcytosine + H2O <=> Thymine + Ammonia (R01411, EC 3.5.4.1). Catalysed by cytosine/creatinine deaminase: Pat9b_0413, Pat9b_1029, Pat9b_3678.
  2',3'-Cyclic UMP => 3'-UMP. 2',3'-Cyclic UMP + H2O <=> 3'-UMP (R03538, EC 3.1.4.16). Catalysed by 2',3'-cyclic-nucleotide 2'-phosphodiesterase / 3'-nucleotidase: Pat9b_3538.
  3'-UMP => Uridine. 3'-UMP + H2O <=> Uridine + Orthophosphate (R01877, EC 3.1.3.6). Catalysed by 2',3'-cyclic-nucleotide 2'-phosphodiesterase / 3'-nucleotidase: Pat9b_3538; 5'/3'-nucleotidase: Pat9b_1731, Pat9b_3074.
  2',3'-Cyclic CMP => 3'-CMP. 2',3'-Cyclic CMP + H2O <=> 3'-CMP (R03929, EC 3.1.4.16). Catalysed by 2',3'-cyclic-nucleotide 2'-phosphodiesterase / 3'-nucleotidase: Pat9b_3538.
  3'-CMP => Cytidine. 3'-CMP + H2O <=> Cytidine + Orthophosphate (R02370, EC 3.1.3.6). Catalysed by 2',3'-cyclic-nucleotide 2'-phosphodiesterase / 3'-nucleotidase: Pat9b_3538; 5'/3'-nucleotidase: Pat9b_1731, Pat9b_3074.

## Compounds on the reference map, across all species
UDP; DNA; RNA; CMP; CTP; L-Glutamine; UTP; Urea; beta-Alanine; UMP; Uracil; CDP; 5-Phospho-alpha-D-ribose 1-diphosphate; Carbamoyl phosphate; Thymine; Thymidine; 3-Oxopropanoate; dCMP; Orotate; Uridine; (S)-Dihydroorotate; dTDP; dTMP; dUMP; Cytosine; Malonate; 5,6-Dihydrouracil; N-Carbamoyl-L-aspartate; dCTP; dTTP; dUTP; Cytidine; Deoxyuridine; 2-Deoxy-D-ribose 1-phosphate; dCDP; Barbiturate; Deoxycytidine; 3',5'-Cyclic CMP; 3-Hydroxypropanoate; Orotidine 5'-phosphate; Pseudouridine 5'-phosphate; (R)-3-Amino-2-methylpropanoate; dUDP; 3'-UMP; Carbamate; Pseudouridine; Methylmalonate; 2',3'-Cyclic CMP; 2',3'-Cyclic UMP; 5-Methylcytosine; 3-Ureidopropionate; 5-Hydroxymethyldeoxycytidylate; 5-Methylbarbiturate; 3'-CMP; P1,P4-Bis(5'-uridyl) tetraphosphate; 2'-Deoxy-5-hydroxymethylcytidine-5'-diphosphate; 2'-Deoxy-5-hydroxymethylcytidine-5'-triphosphate; 3-Oxo-3-ureidopropanoate; (Z)-3-Ureidoacrylate peracid; (Z)-3-Peroxyaminoacrylate; Aminoacrylate; Ureidoacrylate; 3-Oxo-3-ureidoisobutyrate; (R)-5,6-Dihydrothymine; (R)-3-Ureidoisobutyrate; 3',5'-Cyclic UMP

## Modules complete in this genome
  De novo pyrimidine biosynthesis, glutamine (+ PRPP) => UMP (M00051)
  Pyrimidine ribonucleotide biosynthesis, UMP => UDP/UTP,CDP/CTP (M00052)
  Deoxyribonucleotide biosynthesis, ADP/GDP/CDP/UDP => dATP/dGTP/dCTP/dUTP (M00053)
  Pyrimidine deoxyribonucleotide biosynthesis, UDP => dTTP (M00938)
  Pyrimidine degradation, uracil => 3-hydroxypropanoate (M00939)

## Related pathways
  Pentose phosphate pathway; Arginine biosynthesis; Alanine, aspartate and glutamate metabolism; Valine, leucine and isoleucine degradation; beta-Alanine metabolism
